A KEGG organism pathway
Organism: Anopheles stephensi (Asian malaria mosquito) (Eukaryotes > Animals > Insects > Diptera)
The steps and any description are KEGG's general ones. This genome's genes are matched to them by orthology.

[Genes]
  TfIIA-L (118504496): transcription initiation factor IIA subunit 1 [K03122]
  TfIIA-S (118503116): transcription initiation factor IIA subunit 2 [K03123]
  118510649: transcription initiation factor IIB [K03124]
  118510650: transcription initiation factor IIB-like [K03124]
  Tbp (118507190): TATA-box-binding protein 2 [K03120]
  118512174: TATA-box-binding protein-like [K03120]
  118513771: TBP-related factor [K03120]
  118517362: TATA-box-binding protein-like [K03120]
  Taf1 (118502542): transcription initiation factor TFIID subunit 1 isoform X1 [K03125; EC 2.3.1.48, 2.7.11.1]
  Taf2 (118513139): transcription initiation factor TFIID subunit 2 [K03128]
  Taf7 (118506012): transcription initiation factor TFIID subunit 7 [K03132]
  118503984: transcription initiation factor TFIID subunit 8-like [K14649]
  118510517: uncharacterized protein LOC118510517 [K14650]
  118512476: transcription initiation factor TFIID subunit 10-like [K03134]
  wda (118504295): uncharacterized protein LOC118504295 [K03130]
  Taf5 (118505905): transcription initiation factor TFIID subunit 5 [K03130]
  118513125: transcription initiation factor TFIID subunit 4-like isoform X1 [K03129]
  Taf12 (118508519): transcription initiation factor TFIID subunit 12 [K03126]
  118506406: transcription initiation factor TFIID subunit 6-like isoform X1 [K03131]
  Taf9 (118505413): transcription initiation factor TFIID subunit 9 [K03133]
  Taf11 (118512899): transcription initiation factor TFIID subunit 11 [K03135]
  Taf13 (118513830): transcription initiation factor TFIID subunit 13 [K03127]
  TfIIEalpha (118509518): general transcription factor IIE subunit 1 [K03136]
  TfIIEbeta (118509423): general transcription factor IIE subunit 2 [K03137]
  TfIIFalpha (118505804): LOW QUALITY PROTEIN: general transcription factor IIF subunit 1 [K03138]
  TfIIFbeta (118510418): general transcription factor IIF subunit 2 [K03139; EC 5.6.2.-]
  Tfb1 (118507750): general transcription factor IIH subunit 1 [K03141]
  118506071: general transcription factor IIH subunit 2-like [K03142]
  118516534: general transcription factor IIH subunit 2-like [K03142]
  Tfb4 (118511682): general transcription factor IIH subunit 3 [K03143]
  mrn (118503822): general transcription factor IIH subunit 4 [K03144]
  hay (118504059): general transcription and DNA repair factor IIH helicase subunit XPB [K10843; EC 5.6.2.4]
  Xpd (118504338): general transcription and DNA repair factor IIH helicase subunit XPD [K10844; EC 5.6.2.3]
  Tfb5 (118514154): general transcription factor IIH subunit 5 [K10845]
  Cdk7 (118504956): cyclin-dependent kinase 7 [K02202; EC 2.7.11.22, 2.7.11.23]
  Mat1 (118508976): CDK-activating kinase assembly factor MAT1 [K10842]
  CycH (118512601): cyclin-H [K06634]

This pathway is Basal transcription factors - Anopheles stephensi (Asian malaria mosquito).
KEGG pathway aste03022
Class: Genetic Information Processing > Transcription
